Pentose phosphate pathway in Burkholderia mallei ATCC 23344

Class: Carbohydrate degradation. Proteins placed by automatic annotation (unreviewed entries).

Sub-pathway: D-ribulose 5-phosphate from D-glucose 6-phosphate (oxidative stage)
Step 1 of 3: glucose-6-phosphate dehydrogenase (NADP(+)) (EC 1.1.1.49); glucose-6-phosphate dehydrogenase [NAD(P)(+)] (EC 1.1.1.363). Genes: zwf (BMA2130, A0A0H2WKN7)
  D-glucose 6-phosphate + NADP(+) = 6-phospho-D-glucono-1,5-lactone + NADPH + H(+) [RHEA:15841]
Step 2 of 3: 6-phosphogluconolactonase (EC 3.1.1.31). Genes: pgl (BMA2131, A0A0H2WK28)
  6-phospho-D-glucono-1,5-lactone + H2O = 6-phospho-D-gluconate + H(+) [RHEA:12556]
Step 3 of 3: phosphogluconate dehydrogenase (NADP(+)-dependent, decarboxylating) (EC 1.1.1.44). Genes: gnd (BMAA0420, A0A0H2WAL8)
  6-phospho-D-gluconate + NADP(+) = D-ribulose 5-phosphate + CO2 + NADPH [RHEA:10116]
